Pathway: Valine, leucine and isoleucine biosynthesis - Yersinia hibernica CFS1934
KEGG pathway yhi00290
Organism: Yersinia hibernica CFS1934 (Prokaryotes > Bacteria > Enterobacteria > Yersinia)
Derived from the reference map by orthology, which does not show that the pathway is active here.
Class: Metabolism > Amino acid metabolism

Valine/isoleucine biosynthesis, pyruvate => valine / 2-oxobutanoate => isoleucine (module M00019, complete in this genome)
Step 1: Pyruvate => (S)-2-Acetolactate. (S)-2-Acetolactate + CO2 <=> 2 Pyruvate (R00226, EC 2.2.1.6). Catalysed by acetolactate synthase I/II/III large subunit: D5F51_08595, D5F51_00790, D5F51_03885; acetolactate synthase I/III small subunit: D5F51_08590, ilvN (D5F51_03890); acetolactate synthase II small subunit: D5F51_00795.
Step 2: (S)-2-Acetolactate <=> 3-Hydroxy-3-methyl-2-oxobutanoic acid (R05071, EC 1.1.1.86). Catalysed by ketol-acid reductoisomerase: D5F51_00820.
Step 3: 3-Hydroxy-3-methyl-2-oxobutanoic acid <=> (R)-2,3-Dihydroxy-3-methylbutanoate. (R)-2,3-Dihydroxy-3-methylbutanoate + NADP+ <=> 3-Hydroxy-3-methyl-2-oxobutanoic acid + NADPH + H+ (R04440, EC 1.1.1.86). Catalysed by ketol-acid reductoisomerase: D5F51_00820.
  Alternative to steps 2-3: (S)-2-Acetolactate => (R)-2,3-Dihydroxy-3-methylbutanoate. (R)-2,3-Dihydroxy-3-methylbutanoate + NADP+ <=> (S)-2-Acetolactate + NADPH + H+ (R04439, EC 1.1.1.86). Catalysed by ketol-acid reductoisomerase: D5F51_00820.
Step 4: (R)-2,3-Dihydroxy-3-methylbutanoate => 3-Methyl-2-oxobutanoic acid. (R)-2,3-Dihydroxy-3-methylbutanoate <=> 3-Methyl-2-oxobutanoic acid + H2O (R04441, EC 4.2.1.9). Catalysed by dihydroxy-acid dehydratase: D5F51_00805.
Step 5: 3-Methyl-2-oxobutanoic acid => L-Valine. L-Valine + 2-Oxoglutarate <=> 3-Methyl-2-oxobutanoic acid + L-Glutamate (R01214, EC 2.6.1.42). Catalysed by branched-chain amino acid aminotransferase: D5F51_00800.
Step 6: New starting compound: 2-Oxobutanoate => (S)-2-Aceto-2-hydroxybutanoate. Pyruvate + 2-Oxobutanoate <=> (S)-2-Aceto-2-hydroxybutanoate + CO2 (R08648, EC 2.2.1.6). Catalysed by acetolactate synthase I/II/III large subunit: D5F51_08595, D5F51_00790, D5F51_03885; acetolactate synthase I/III small subunit: D5F51_08590, ilvN; acetolactate synthase II small subunit: D5F51_00795.
Step 7: (S)-2-Aceto-2-hydroxybutanoate <=> (R)-3-Hydroxy-3-methyl-2-oxopentanoate (R05069, EC 1.1.1.86). Catalysed by ketol-acid reductoisomerase: D5F51_00820.
Step 8: (R)-3-Hydroxy-3-methyl-2-oxopentanoate <=> (R)-2,3-Dihydroxy-3-methylpentanoate. (R)-2,3-Dihydroxy-3-methylpentanoate + NADP+ <=> (R)-3-Hydroxy-3-methyl-2-oxopentanoate + NADPH + H+ (R05068, EC 1.1.1.86). Catalysed by ketol-acid reductoisomerase: D5F51_00820.
Step 9: (R)-2,3-Dihydroxy-3-methylpentanoate => (S)-3-Methyl-2-oxopentanoic acid. (R)-2,3-Dihydroxy-3-methylpentanoate <=> (S)-3-Methyl-2-oxopentanoic acid + H2O (R05070, EC 4.2.1.9). Catalysed by dihydroxy-acid dehydratase: D5F51_00805.
Step 10: (S)-3-Methyl-2-oxopentanoic acid => L-Isoleucine. L-Isoleucine + 2-Oxoglutarate <=> (S)-3-Methyl-2-oxopentanoic acid + L-Glutamate (R02199, EC 2.6.1.42). Catalysed by branched-chain amino acid aminotransferase: D5F51_00800.

Leucine biosynthesis, 2-oxoisovalerate => 2-oxoisocaproate (module M00432, complete in this genome)
Step 1: 3-Methyl-2-oxobutanoic acid + Acetyl-CoA => alpha-Isopropylmalate. alpha-Isopropylmalate + CoA <=> Acetyl-CoA + 3-Methyl-2-oxobutanoic acid + H2O (R01213, EC 2.3.3.13). Catalysed by 2-isopropylmalate synthase: D5F51_03860.
Step 2: alpha-Isopropylmalate <=> (2R,3S)-3-Isopropylmalate. alpha-Isopropylmalate <=> 2-Isopropylmaleate + H2O (R03968, EC 4.2.1.33). Catalysed by 3-isopropylmalate/(R)-2-methylmalate dehydratase large subunit: leuC (D5F51_03850); 3-isopropylmalate/(R)-2-methylmalate dehydratase small subunit: leuD (D5F51_03845). Then: (2R,3S)-3-Isopropylmalate <=> 2-Isopropylmaleate + H2O (R04001, EC 4.2.1.33). Catalysed by 3-isopropylmalate/(R)-2-methylmalate dehydratase large subunit: leuC; 3-isopropylmalate/(R)-2-methylmalate dehydratase small subunit: leuD.
Step 3: (2R,3S)-3-Isopropylmalate => 4-Methyl-2-oxopentanoate. (2R,3S)-3-Isopropylmalate + NAD+ <=> (2S)-2-Isopropyl-3-oxosuccinate + NADH + H+ (R04426, EC 1.1.1.85). Catalysed by 3-isopropylmalate dehydrogenase: leuB (D5F51_03855). Then: 4-Methyl-2-oxopentanoate + CO2 <=> (2S)-2-Isopropyl-3-oxosuccinate (R01652). Non-enzymatic.

Isoleucine biosynthesis, pyruvate => 2-oxobutanoate (module M00535, partly present)
Step 1: Pyruvate => (R)-2-Methylmalate. Reaction R07399. No gene is listed for this step.
Step 2: (R)-2-Methylmalate => 2-Methylmaleate. (R)-2-Methylmalate <=> 2-Methylmaleate + H2O (R03896, EC 4.2.1.35). Catalysed by 3-isopropylmalate/(R)-2-methylmalate dehydratase large subunit: leuC; 3-isopropylmalate/(R)-2-methylmalate dehydratase small subunit: leuD.
Step 3: 2-Methylmaleate => D-erythro-3-Methylmalate. 2-Methylmaleate + H2O <=> D-erythro-3-Methylmalate (R03898, EC 4.2.1.35). Catalysed by 3-isopropylmalate/(R)-2-methylmalate dehydratase large subunit: leuC; 3-isopropylmalate/(R)-2-methylmalate dehydratase small subunit: leuD.
Step 4: D-erythro-3-Methylmalate => 2-Oxobutanoate. 2-Oxobutanoate + CO2 + NADH + H+ <=> D-erythro-3-Methylmalate + NAD+ (R00994, EC 1.1.1.85). Catalysed by 3-isopropylmalate dehydrogenase: leuB.

Further reactions
  L-Threonine => 2-Oxobutanoate. L-Threonine <=> 2-Oxobutanoate + Ammonia (R00996, EC 4.3.1.19). Catalysed by threonine dehydratase: D5F51_22030, ilvA (D5F51_00810).
  3-Methyl-2-oxobutanoic acid <=> L-Valine. L-Valine + Pyruvate <=> 3-Methyl-2-oxobutanoic acid + L-Alanine (R01215, EC 2.6.1.66). Catalysed by valine--pyruvate aminotransferase: D5F51_21990; alanine-synthesizing transaminase: D5F51_05205.
  L-Leucine <=> 4-Methyl-2-oxopentanoate. L-Leucine + 2-Oxoglutarate <=> 4-Methyl-2-oxopentanoate + L-Glutamate (R01090, EC 2.6.1.42). Catalysed by branched-chain amino acid aminotransferase: D5F51_00800.

Modules complete in this genome
  Valine/isoleucine biosynthesis, pyruvate => valine / 2-oxobutanoate => isoleucine (M00019)
  Isoleucine biosynthesis, threonine => 2-oxobutanoate => isoleucine (M00570)
  Leucine biosynthesis, 2-oxoisovalerate => 2-oxoisocaproate (M00432)
